Organism: Musa acuminata
Source: PlantRegMap (part 2 of 2)
Method: promoter scan with the factor's binding motif, no further support

Genes with the motif in their promoter, continued:
GSMUA_Achr3G27470_001, GSMUA_Achr7G03040_001, GSMUA_AchrUn_randomG06460_001, GSMUA_Achr7G14000_001, GSMUA_Achr11G02990_001, GSMUA_Achr9G14580_001, GSMUA_Achr10G09570_001, GSMUA_Achr10G23340_001, GSMUA_Achr6G03370_001, GSMUA_Achr6G01860_001, GSMUA_Achr1G21220_001, GSMUA_Achr9G21500_001, GSMUA_Achr3G26030_001, GSMUA_Achr8G08570_001, GSMUA_Achr6G22670_001, GSMUA_Achr6G08820_001, GSMUA_Achr1G05840_001, GSMUA_Achr4G01440_001, GSMUA_Achr8G22890_001, GSMUA_Achr1G21300_001, GSMUA_Achr9G01360_001, GSMUA_Achr4G20690_001, GSMUA_Achr10G18760_001, GSMUA_Achr2G13500_001, GSMUA_Achr6G36160_001,
GSMUA_Achr8G10140_001, GSMUA_AchrUn_randomG26870_001, GSMUA_Achr7G09760_001, GSMUA_Achr9G22840_001, GSMUA_Achr6G09520_001, GSMUA_AchrUn_randomG02660_001, GSMUA_Achr4G07820_001, GSMUA_Achr8G19850_001, GSMUA_Achr6G36450_001, GSMUA_Achr3G12510_001, GSMUA_Achr10G20340_001, GSMUA_Achr4G07090_001, GSMUA_AchrUn_randomG17970_001, GSMUA_Achr11G06950_001, GSMUA_Achr10G03670_001, GSMUA_Achr10G26050_001, GSMUA_Achr6G26630_001, GSMUA_Achr6G15150_001, GSMUA_Achr4G19800_001, GSMUA_Achr4G18000_001, GSMUA_Achr5G01450_001, GSMUA_Achr7G08480_001, GSMUA_Achr9G25730_001, GSMUA_Achr4G19740_001, GSMUA_Achr6G14200_001,
GSMUA_Achr10G10270_001, GSMUA_Achr4G08010_001, GSMUA_Achr8G14710_001, GSMUA_Achr4G25400_001, GSMUA_AchrUn_randomG05930_001, GSMUA_Achr2G21180_001, GSMUA_Achr3G06950_001, GSMUA_Achr2G11510_001, GSMUA_Achr7G19820_001, GSMUA_Achr1G03750_001, GSMUA_Achr10G15640_001, GSMUA_Achr6G06350_001, GSMUA_Achr5G12450_001, GSMUA_Achr2G14750_001, GSMUA_Achr11G16770_001, GSMUA_Achr9G02700_001, GSMUA_Achr4G26570_001, GSMUA_Achr1G06780_001, GSMUA_Achr7G15580_001, GSMUA_Achr5G13500_001, GSMUA_Achr11G24680_001, GSMUA_Achr10G26290_001, GSMUA_Achr7G12470_001, GSMUA_Achr10G17350_001, GSMUA_Achr5G03380_001,
GSMUA_Achr1G04980_001, GSMUA_Achr2G02070_001, GSMUA_Achr9G23800_001, GSMUA_Achr2G19940_001, GSMUA_Achr1G10830_001, GSMUA_Achr9G00950_001, GSMUA_Achr3G23390_001, GSMUA_Achr7G06860_001, GSMUA_AchrUn_randomG16450_001, GSMUA_Achr6G03120_001, GSMUA_Achr6G32230_001, GSMUA_Achr6G12160_001, GSMUA_AchrUn_randomG12040_001, GSMUA_Achr1G07280_001, GSMUA_AchrUn_randomG21710_001, GSMUA_Achr10G04270_001, GSMUA_Achr2G21580_001, GSMUA_Achr5G03042_001, GSMUA_Achr5G11560_001, GSMUA_Achr6G35920_001, GSMUA_Achr9G02260_001, GSMUA_Achr11G17570_001, GSMUA_Achr3G02270_001, GSMUA_Achr2G07690_001, GSMUA_Achr7G24640_001,
GSMUA_Achr7G00340_001, GSMUA_Achr2G07990_001, GSMUA_Achr11G15760_001, GSMUA_Achr8G21330_001, GSMUA_Achr4G33480_001, GSMUA_Achr4G12170_001, GSMUA_Achr10G12340_001, GSMUA_Achr11G01860_001, GSMUA_Achr3G21510_001, GSMUA_Achr2G09350_001, GSMUA_Achr5G06810_001, GSMUA_Achr1G24020_001, GSMUA_Achr4G32000_001, GSMUA_AchrUn_randomG11850_001, GSMUA_Achr9G04910_001, GSMUA_Achr8G28400_001, GSMUA_Achr3G27560_001, GSMUA_Achr5G04070_001, GSMUA_Achr9G11590_001, GSMUA_Achr1G01600_001, GSMUA_Achr4G24630_001, GSMUA_Achr6G01420_001, GSMUA_AchrUn_randomG19740_001, GSMUA_Achr1G28000_001, GSMUA_Achr3G28230_001,
GSMUA_Achr7G21150_001, GSMUA_Achr3G17560_001, GSMUA_Achr11G10340_001, GSMUA_Achr10G13830_001, GSMUA_Achr3G02560_001, GSMUA_Achr11G24250_001, GSMUA_Achr11G18000_001, GSMUA_Achr8G12820_001, GSMUA_Achr2G16740_001, GSMUA_Achr6G30100_001, GSMUA_Achr1G13480_001, GSMUA_Achr1G26063_001, GSMUA_Achr3G05750_001, GSMUA_Achr7G22560_001, GSMUA_Achr10G23980_001, GSMUA_Achr5G23540_001, GSMUA_Achr5G13240_001, GSMUA_Achr2G14390_001, GSMUA_AchrUn_randomG08890_001, GSMUA_Achr5G21300_001, GSMUA_Achr8G26490_001, GSMUA_AchrUn_randomG12030_001, GSMUA_Achr3G05910_001, GSMUA_Achr9G23320_001, GSMUA_Achr1G14060_001,
GSMUA_Achr8G00680_001, GSMUA_Achr7G19360_001, GSMUA_Achr8G22930_001, GSMUA_Achr11G05300_001, GSMUA_Achr5G00680_001, GSMUA_Achr7G27050_001, GSMUA_Achr7G23440_001, GSMUA_Achr9G02720_001, GSMUA_Achr2G11750_001, GSMUA_AchrUn_randomG16030_001, GSMUA_Achr3G32270_001, GSMUA_Achr2G14310_001, GSMUA_Achr11G05970_001, GSMUA_Achr11G21590_001, GSMUA_Achr9G27680_001, GSMUA_Achr2G21460_001, GSMUA_Achr6G29380_001, GSMUA_Achr9G18440_001, GSMUA_Achr2G20930_001, GSMUA_Achr5G16930_001, GSMUA_Achr9G19680_001, GSMUA_Achr5G13933_001, GSMUA_Achr9G25420_001, GSMUA_Achr5G00070_001, GSMUA_Achr3G27760_001,
GSMUA_Achr3G24700_001, GSMUA_Achr11G20700_001, GSMUA_Achr3G09540_001, GSMUA_Achr8G26030_001, GSMUA_Achr3G18860_001, GSMUA_Achr9G14690_001, GSMUA_Achr6G22960_001, GSMUA_Achr9G09940_001, GSMUA_Achr6G24770_001, GSMUA_Achr11G22890_001, GSMUA_Achr11G09300_001, GSMUA_Achr2G14680_001, GSMUA_Achr1G05440_001, GSMUA_Achr5G19590_001, GSMUA_Achr6G27130_001, GSMUA_Achr3G02550_001, GSMUA_Achr8G10580_001, GSMUA_Achr2G22470_001, GSMUA_Achr10G26150_001, GSMUA_Achr10G17280_001, GSMUA_Achr7G21820_001, GSMUA_AchrUn_randomG16760_001, GSMUA_Achr7G06920_001, GSMUA_Achr7G08320_001, GSMUA_Achr8G14750_001,
GSMUA_AchrUn_randomG22820_001, GSMUA_Achr7G16320_001, GSMUA_Achr10G24110_001, GSMUA_Achr6G08990_001, GSMUA_Achr5G18770_001, GSMUA_Achr7G26380_001, GSMUA_Achr2G03340_001, GSMUA_Achr7G11360_001, GSMUA_Achr3G23220_001, GSMUA_Achr4G27010_001, GSMUA_Achr7G18960_001, GSMUA_Achr9G16740_001, GSMUA_Achr8G08930_001, GSMUA_Achr3G06580_001, GSMUA_Achr2G17380_001, GSMUA_Achr10G24100_001, GSMUA_AchrUn_randomG21170_001, GSMUA_Achr11G03670_001, GSMUA_Achr3G29570_001, GSMUA_Achr3G16480_001, GSMUA_Achr4G17060_001, GSMUA_Achr4G14790_001, GSMUA_Achr8G21900_001, GSMUA_Achr10G20610_001, GSMUA_Achr6G09530_001,
GSMUA_Achr1G07470_001, GSMUA_Achr9G10970_001, GSMUA_Achr9G30740_001, GSMUA_Achr8G20860_001, GSMUA_Achr3G13280_001, GSMUA_Achr11G00960_001, GSMUA_Achr6G05750_001, GSMUA_Achr7G05120_001, GSMUA_Achr11G09900_001, GSMUA_Achr11G19680_001, GSMUA_Achr7G26390_001, GSMUA_Achr5G28710_001, GSMUA_Achr6G18260_001, GSMUA_Achr6G32100_001, GSMUA_Achr6G11670_001, GSMUA_Achr7G10620_001, GSMUA_Achr7G10240_001, GSMUA_Achr8G30950_001, GSMUA_Achr9G11140_001, GSMUA_Achr6G20580_001, GSMUA_Achr7G20940_001, GSMUA_Achr1G20490_001, GSMUA_Achr4G25213_001, GSMUA_Achr2G06820_001, GSMUA_Achr9G30810_001,
GSMUA_Achr10G22680_001, GSMUA_Achr11G12670_001, GSMUA_Achr6G09470_001, GSMUA_Achr10G29480_001, GSMUA_Achr1G09070_001, GSMUA_Achr4G32520_001, GSMUA_Achr4G24730_001, GSMUA_Achr7G17790_001, GSMUA_Achr3G00600_001, GSMUA_Achr5G03600_001, GSMUA_Achr8G22140_001, GSMUA_Achr2G11300_001, GSMUA_Achr2G22160_001, GSMUA_Achr7G10500_001, GSMUA_Achr8G01040_001, GSMUA_Achr4G15510_001, GSMUA_AchrUn_randomG08830_001, GSMUA_Achr10G26020_001, GSMUA_Achr10G14340_001, GSMUA_Achr4G06720_001, GSMUA_Achr11G11720_001, GSMUA_Achr8G02020_001, GSMUA_Achr2G12750_001, GSMUA_Achr7G19570_001, GSMUA_Achr4G24810_001,
GSMUA_Achr8G32120_001, GSMUA_Achr6G03780_001, GSMUA_Achr3G25480_001, GSMUA_Achr10G06430_001, GSMUA_Achr4G19080_001, GSMUA_Achr10G19820_001, GSMUA_Achr10G03190_001, GSMUA_Achr11G16830_001, GSMUA_Achr1G02900_001, GSMUA_Achr5G25420_001, GSMUA_Achr8G10570_001, GSMUA_Achr3G25790_001, GSMUA_Achr4G10340_001, GSMUA_Achr6G04580_001, GSMUA_AchrUn_randomG14400_001, GSMUA_AchrUn_randomG06070_001, GSMUA_Achr9G11270_001, GSMUA_Achr7G22090_001, GSMUA_AchrUn_randomG27550_001, GSMUA_Achr8G22150_001, GSMUA_AchrUn_randomG17980_001, GSMUA_Achr10G18900_001, GSMUA_Achr1G03490_001, GSMUA_Achr7G20680_001, GSMUA_Achr9G27040_001,
GSMUA_Achr5G08170_001, GSMUA_Achr4G11410_001, GSMUA_Achr1G10350_001, GSMUA_Achr6G22070_001, GSMUA_Achr8G02540_001, GSMUA_AchrUn_randomG10920_001, GSMUA_Achr6G18250_001, GSMUA_Achr3G04670_001, GSMUA_Achr5G01600_001, GSMUA_Achr8G01670_001, GSMUA_Achr7G04170_001, GSMUA_Achr6G17840_001, GSMUA_Achr1G00030_001, GSMUA_Achr4G31380_001, GSMUA_Achr10G20550_001, GSMUA_Achr11G18750_001, GSMUA_Achr1G18200_001, GSMUA_Achr11G20190_001, GSMUA_Achr4G17990_001, GSMUA_Achr9G12130_001, GSMUA_Achr3G19140_001, GSMUA_Achr2G17420_001, GSMUA_Achr5G07020_001, GSMUA_Achr9G09130_001, GSMUA_Achr3G25780_001,
GSMUA_Achr1G25160_001, GSMUA_Achr3G01190_001, GSMUA_Achr7G18760_001, GSMUA_Achr3G15790_001, GSMUA_AchrUn_randomG03730_001, GSMUA_AchrUn_randomG02970_001, GSMUA_Achr6G32800_001, GSMUA_Achr1G10590_001, GSMUA_Achr1G27780_001, GSMUA_Achr6G15560_001, GSMUA_Achr4G30480_001, GSMUA_AchrUn_randomG23740_001, GSMUA_AchrUn_randomG01130_001, GSMUA_Achr3G22810_001, GSMUA_Achr11G08770_001, GSMUA_Achr7G05950_001, GSMUA_Achr6G12840_001, GSMUA_Achr4G27122_001, GSMUA_Achr11G22690_001, GSMUA_Achr6G04450_001, GSMUA_Achr1G21210_001, GSMUA_Achr10G30200_001, GSMUA_Achr5G24100_001, GSMUA_Achr6G21830_001, GSMUA_Achr6G28860_001,
GSMUA_AchrUn_randomG20880_001, GSMUA_AchrUn_randomG27480_001, GSMUA_Achr10G08090_001, GSMUA_Achr7G15200_001, GSMUA_Achr6G31990_001, GSMUA_Achr9G19420_001, GSMUA_Achr10G31470_001, GSMUA_Achr3G23800_001, GSMUA_Achr3G10190_001, GSMUA_Achr3G20810_001, GSMUA_Achr1G15620_001, GSMUA_Achr11G15710_001, GSMUA_Achr3G19410_001, GSMUA_Achr7G05890_001, GSMUA_Achr4G24370_001, GSMUA_AchrUn_randomG13520_001, GSMUA_Achr5G18190_001, GSMUA_Achr6G23140_001, GSMUA_Achr3G09960_001, GSMUA_Achr5G28480_001, GSMUA_Achr7G21830_001, GSMUA_Achr4G03140_001, GSMUA_Achr4G07170_001, GSMUA_Achr7G18320_001, GSMUA_Achr11G20090_001,
GSMUA_Achr3G14780_001, GSMUA_Achr4G12340_001, GSMUA_AchrUn_randomG05870_001, GSMUA_Achr4G20880_001, GSMUA_Achr3G16800_001, GSMUA_Achr9G02800_001, GSMUA_Achr7G26420_001, GSMUA_Achr6G32960_001, GSMUA_Achr3G19820_001, GSMUA_Achr9G26070_001, GSMUA_Achr10G15740_001, GSMUA_Achr7G21730_001, GSMUA_Achr6G25380_001, GSMUA_Achr10G16380_001, GSMUA_Achr4G23820_001, GSMUA_Achr8G24520_001, GSMUA_Achr4G25910_001, GSMUA_Achr2G06760_001, GSMUA_Achr2G16790_001, GSMUA_Achr10G30490_001, GSMUA_Achr6G15580_001, GSMUA_Achr11G07060_001, GSMUA_Achr11G17710_001, GSMUA_Achr4G28510_001, GSMUA_Achr11G18980_001,
GSMUA_Achr7G27580_001, GSMUA_Achr6G19710_001, GSMUA_Achr9G02690_001, GSMUA_Achr6G07720_001, GSMUA_Achr3G22020_001, GSMUA_AchrUn_randomG12190_001, GSMUA_Achr4G28710_001, GSMUA_Achr8G25010_001, GSMUA_Achr9G11010_001, GSMUA_Achr2G00850_001, GSMUA_Achr9G09320_001, GSMUA_Achr10G08520_001, GSMUA_Achr9G14110_001, GSMUA_Achr4G19020_001, GSMUA_Achr7G21740_001, GSMUA_Achr2G22040_001, GSMUA_Achr11G13010_001, GSMUA_Achr9G04350_001, GSMUA_Achr7G04200_001, GSMUA_Achr6G07370_001, GSMUA_Achr6G35100_001, GSMUA_Achr10G11870_001, GSMUA_AchrUn_randomG12930_001, GSMUA_Achr3G10300_001, GSMUA_Achr8G14090_001,
GSMUA_Achr8G22420_001, GSMUA_AchrUn_randomG24460_001, GSMUA_Achr9G22790_001, GSMUA_Achr10G00350_001, GSMUA_Achr2G01360_001, GSMUA_Achr3G12920_001, GSMUA_Achr1G20220_001, GSMUA_Achr5G25400_001, GSMUA_Achr7G03790_001, GSMUA_Achr10G00490_001, GSMUA_Achr1G05240_001, GSMUA_Achr9G09460_001, GSMUA_Achr1G17520_001, GSMUA_Achr6G24940_001, GSMUA_Achr10G27440_001, GSMUA_Achr9G26240_001, GSMUA_Achr1G19960_001, GSMUA_Achr6G10130_001, GSMUA_Achr9G08550_001, GSMUA_Achr4G18822_001, GSMUA_Achr8G22650_001, GSMUA_Achr1G08050_001, GSMUA_Achr11G24030_001, GSMUA_AchrUn_randomG09950_001, GSMUA_AchrUn_randomG26410_001,
GSMUA_Achr5G04840_001, GSMUA_Achr11G20630_001, GSMUA_Achr10G26520_001, GSMUA_Achr7G02130_001, GSMUA_Achr7G26240_001, GSMUA_Achr10G12120_001, GSMUA_Achr7G06390_001, GSMUA_Achr10G27330_001, GSMUA_Achr3G13700_001, GSMUA_Achr8G18110_001, GSMUA_Achr5G07770_001, GSMUA_Achr9G10110_001, GSMUA_Achr10G26130_001, GSMUA_Achr5G20350_001, GSMUA_Achr6G24600_001, GSMUA_Achr10G06570_001, GSMUA_Achr6G14830_001, GSMUA_Achr7G01310_001, GSMUA_Achr3G29900_001, GSMUA_Achr2G21020_001, GSMUA_Achr3G20570_001, GSMUA_Achr9G23490_001, GSMUA_Achr9G11220_001, GSMUA_Achr3G07830_001, GSMUA_Achr2G10450_001,
GSMUA_Achr11G21930_001, GSMUA_Achr5G18200_001, GSMUA_Achr3G31770_001, GSMUA_Achr6G19770_001, GSMUA_Achr2G15753_001, GSMUA_Achr11G17500_001, GSMUA_Achr3G13310_001, GSMUA_Achr3G10400_001, GSMUA_Achr3G06380_001, GSMUA_Achr6G25480_001, GSMUA_Achr9G15760_001, GSMUA_Achr11G07540_001, GSMUA_Achr5G24430_001, GSMUA_Achr8G34470_001, GSMUA_Achr9G27540_001, GSMUA_Achr9G17400_001, GSMUA_Achr5G05690_001, GSMUA_Achr11G13220_001, GSMUA_Achr7G23290_001, GSMUA_Achr5G01730_001, GSMUA_Achr7G04510_001, GSMUA_Achr2G22430_001, GSMUA_Achr6G08730_001, GSMUA_Achr3G27710_001, GSMUA_Achr1G24060_001,
GSMUA_Achr4G27300_001, GSMUA_Achr8G01900_001, GSMUA_Achr6G00690_001, GSMUA_Achr8G27140_001, GSMUA_Achr6G20960_001, GSMUA_Achr11G22840_001, GSMUA_Achr7G09910_001, GSMUA_Achr3G16640_001, GSMUA_Achr11G17090_001, GSMUA_Achr1G15170_001, GSMUA_Achr3G03600_001, GSMUA_Achr3G19700_001, GSMUA_Achr11G01340_001, GSMUA_Achr5G13934_001, GSMUA_Achr6G26000_001, GSMUA_Achr4G25870_001, GSMUA_Achr1G07110_001, GSMUA_Achr7G04870_001, GSMUA_Achr11G23680_001, GSMUA_Achr6G23950_001, GSMUA_Achr4G20990_001, GSMUA_Achr7G13790_001, GSMUA_Achr5G04870_001, GSMUA_Achr8G09280_001, GSMUA_Achr2G23030_001,
GSMUA_Achr10G05020_001, GSMUA_Achr6G33410_001, GSMUA_Achr8G14380_001, GSMUA_Achr3G26330_001, GSMUA_Achr10G22230_001, GSMUA_Achr10G25740_001, GSMUA_Achr11G06690_001, GSMUA_Achr3G29330_001, GSMUA_Achr6G27520_001, GSMUA_Achr4G33070_001, GSMUA_Achr2G08960_001, GSMUA_Achr6G04500_001, GSMUA_Achr3G22140_001, GSMUA_Achr5G21960_001, GSMUA_Achr8G31270_001, GSMUA_Achr11G20640_001, GSMUA_Achr9G22210_001, GSMUA_Achr8G22590_001, GSMUA_Achr8G07430_001, GSMUA_Achr9G23050_001, GSMUA_Achr2G09280_001, GSMUA_Achr11G03540_001, GSMUA_Achr9G04720_001, GSMUA_Achr5G14190_001, GSMUA_Achr10G02650_001,
GSMUA_Achr5G03490_001, GSMUA_Achr5G09880_001, GSMUA_Achr11G01450_001, GSMUA_Achr8G23560_001, GSMUA_Achr10G06170_001, GSMUA_AchrUn_randomG25750_001, GSMUA_AchrUn_randomG19800_001, GSMUA_Achr6G05770_001, GSMUA_Achr1G23070_001, GSMUA_AchrUn_randomG07360_001, GSMUA_Achr7G24890_001, GSMUA_Achr10G14190_001, GSMUA_Achr3G22720_001, GSMUA_Achr9G18240_001, GSMUA_Achr6G18350_001, GSMUA_Achr3G17140_001, GSMUA_AchrUn_randomG08410_001, GSMUA_Achr3G21440_001, GSMUA_Achr2G00220_001, GSMUA_Achr3G16330_001, GSMUA_Achr7G09300_001, GSMUA_Achr10G30360_001, GSMUA_Achr8G34330_001, GSMUA_Achr6G22890_001, GSMUA_AchrUn_randomG27110_001,
GSMUA_Achr9G06360_001, GSMUA_Achr5G24070_001, GSMUA_Achr2G02610_001, GSMUA_Achr10G22540_001, GSMUA_Achr3G12880_001, GSMUA_Achr4G14160_001, GSMUA_Achr1G12050_001, GSMUA_Achr6G27540_001, GSMUA_Achr6G02160_001, GSMUA_Achr7G04920_001, GSMUA_Achr9G01460_001, GSMUA_Achr10G22370_001, GSMUA_Achr7G25970_001, GSMUA_Achr2G08790_001, GSMUA_Achr5G14880_001, GSMUA_Achr11G16200_001, GSMUA_Achr6G19560_001, GSMUA_Achr8G28380_001, GSMUA_Achr5G09320_001, GSMUA_Achr5G09660_001, GSMUA_Achr4G07190_001, GSMUA_Achr2G22940_001, GSMUA_Achr6G21310_001, GSMUA_Achr7G07260_001, GSMUA_Achr8G16160_001,
GSMUA_Achr4G28590_001, GSMUA_Achr1G12170_001, GSMUA_Achr5G13520_001, GSMUA_Achr4G29960_001, GSMUA_Achr9G18350_001, GSMUA_Achr8G26060_001, GSMUA_Achr1G20770_001, GSMUA_Achr11G01790_001, GSMUA_Achr1G24750_001, GSMUA_Achr7G14300_001, GSMUA_Achr7G06120_001, GSMUA_Achr8G13880_001, GSMUA_Achr6G26930_001, GSMUA_Achr8G04440_001, GSMUA_Achr6G34740_001, GSMUA_Achr6G13690_001, GSMUA_Achr9G26950_001, GSMUA_Achr10G12580_001, GSMUA_Achr8G29070_001, GSMUA_Achr5G22950_001, GSMUA_Achr9G04920_001, GSMUA_AchrUn_randomG11180_001, GSMUA_Achr9G14700_001, GSMUA_Achr1G21890_001, GSMUA_Achr1G18330_001,
GSMUA_AchrUn_randomG28780_001, GSMUA_Achr4G08640_001, GSMUA_Achr8G15860_001, GSMUA_Achr11G08640_001, GSMUA_Achr9G17460_001, GSMUA_Achr9G21290_001, GSMUA_AchrUn_randomG24240_001, GSMUA_Achr3G02540_001, GSMUA_Achr8G33120_001, GSMUA_Achr6G07730_001, GSMUA_Achr1G13640_001, GSMUA_Achr4G10600_001, GSMUA_Achr3G16620_001, GSMUA_Achr1G14410_001, GSMUA_Achr3G02160_001, GSMUA_Achr3G27040_001, GSMUA_Achr7G22610_001, GSMUA_Achr6G26410_001, GSMUA_AchrUn_randomG11230_001, GSMUA_Achr2G08260_001, GSMUA_AchrUn_randomG22000_001, GSMUA_Achr6G23960_001, GSMUA_Achr11G12120_001, GSMUA_AchrUn_randomG20940_001, GSMUA_Achr9G02650_001,
GSMUA_Achr10G25650_001, GSMUA_Achr8G05840_001, GSMUA_Achr5G22260_001, GSMUA_Achr6G20840_001, GSMUA_Achr11G01920_001, GSMUA_Achr7G20880_001, GSMUA_Achr6G14660_001, GSMUA_Achr4G06250_001, GSMUA_Achr2G05590_001, GSMUA_Achr2G00900_001, GSMUA_Achr9G21970_001, GSMUA_Achr7G26950_001, GSMUA_Achr3G14350_001, GSMUA_Achr9G22340_001, GSMUA_Achr7G11790_001, GSMUA_Achr5G11730_001, GSMUA_Achr6G05640_001, GSMUA_Achr10G10690_001, GSMUA_Achr9G02890_001, GSMUA_Achr9G14630_001, GSMUA_Achr2G10690_001, GSMUA_Achr4G30340_001, GSMUA_Achr3G10920_001, GSMUA_Achr4G27530_001, GSMUA_Achr10G28100_001,
GSMUA_Achr1G07180_001, GSMUA_Achr5G24202_001, GSMUA_Achr10G15940_001, GSMUA_Achr2G11310_001, GSMUA_Achr11G15780_001, GSMUA_Achr8G06720_001, GSMUA_Achr2G15240_001, GSMUA_Achr10G30870_001, GSMUA_Achr9G25160_001, GSMUA_AchrUn_randomG08450_001, GSMUA_Achr3G12120_001, GSMUA_Achr6G23000_001, GSMUA_Achr11G17180_001, GSMUA_Achr3G11320_001, GSMUA_Achr9G26110_001, GSMUA_Achr4G03830_001, GSMUA_Achr2G01370_001, GSMUA_Achr1G14190_001, GSMUA_Achr5G29170_001, GSMUA_Achr10G22530_001, GSMUA_Achr5G03910_001, GSMUA_Achr8G19570_001, GSMUA_Achr9G10620_001, GSMUA_Achr8G28960_001, GSMUA_Achr9G04340_001,
GSMUA_Achr7G17820_001, GSMUA_Achr3G07410_001, GSMUA_Achr4G14460_001, GSMUA_Achr2G08720_001, GSMUA_Achr3G05460_001, GSMUA_Achr4G25940_001, GSMUA_Achr5G07170_001, GSMUA_Achr3G17910_001, GSMUA_Achr1G20460_001, GSMUA_Achr1G09670_001, GSMUA_AchrUn_randomG24800_001, GSMUA_Achr8G33060_001, GSMUA_AchrUn_randomG07790_001, GSMUA_Achr11G15880_001, GSMUA_AchrUn_randomG04620_001, GSMUA_Achr6G18320_001, GSMUA_Achr5G00930_001, GSMUA_Achr3G04850_001, GSMUA_Achr1G26660_001, GSMUA_Achr9G09322_001, GSMUA_Achr11G17960_001, GSMUA_Achr9G07380_001, GSMUA_Achr6G13580_001, GSMUA_Achr1G05990_001, GSMUA_Achr3G21260_001,
GSMUA_Achr10G03920_001, GSMUA_Achr6G28490_001, GSMUA_Achr2G17100_001, GSMUA_Achr8G20800_001, GSMUA_Achr5G03620_001, GSMUA_Achr6G29540_001, GSMUA_Achr6G32950_001, GSMUA_Achr9G14310_001, GSMUA_Achr11G25780_001, GSMUA_Achr8G31260_001, GSMUA_Achr7G02580_001, GSMUA_Achr1G11500_001, GSMUA_Achr11G03680_001, GSMUA_Achr8G03290_001, GSMUA_Achr2G00240_001, GSMUA_Achr8G17290_001, GSMUA_Achr1G06470_001, GSMUA_Achr8G31280_001, GSMUA_Achr1G10570_001, GSMUA_Achr3G19840_001, GSMUA_Achr6G18190_001, GSMUA_Achr4G04900_001, GSMUA_Achr7G08012_001, GSMUA_Achr10G20600_001, GSMUA_Achr6G21530_001,
GSMUA_Achr3G01120_001, GSMUA_Achr6G15930_001, GSMUA_Achr7G00790_001, GSMUA_Achr3G00740_001, GSMUA_Achr6G20950_001, GSMUA_Achr7G23510_001, GSMUA_Achr7G23090_001, GSMUA_Achr8G34160_001, GSMUA_Achr6G12370_001, GSMUA_Achr8G11360_001, GSMUA_Achr7G05040_001, GSMUA_Achr6G31670_001, GSMUA_Achr1G20210_001, GSMUA_AchrUn_randomG11410_001, GSMUA_Achr9G24260_001, GSMUA_Achr9G01310_001, GSMUA_Achr8G32840_001, GSMUA_Achr6G34780_001, GSMUA_Achr5G21060_001, GSMUA_Achr4G01700_001, GSMUA_Achr8G30620_001, GSMUA_Achr11G08140_001, GSMUA_Achr11G22050_001, GSMUA_Achr11G00890_001, GSMUA_Achr11G23790_001,
GSMUA_Achr10G21990_001, GSMUA_Achr5G23122_001, GSMUA_Achr5G00620_001, GSMUA_Achr11G12360_001, GSMUA_Achr10G17320_001, GSMUA_Achr11G06800_001, GSMUA_Achr6G28410_001, GSMUA_Achr11G26640_001, GSMUA_Achr8G25480_001, GSMUA_AchrUn_randomG18220_001, GSMUA_Achr7G02540_001, GSMUA_Achr10G00110_001, GSMUA_Achr6G13692_001, GSMUA_Achr5G22070_001, GSMUA_Achr1G08310_001, GSMUA_Achr3G09290_001, GSMUA_Achr7G22010_001, GSMUA_Achr4G12590_001

Regulon: GSMUA_Achr8G31350_001 targets
